# Protein biosynthesis > ribosome biogenesis > large ribosomal subunit (LSU) > LSU processome > pre-60S ribosomal subunit nuclear export > NOC export complexes > component NOC3

Organism: Chenopodium quinoa
Source: MapMan bin assignment (MapMan store resource 546)

Genes assigned to this bin (2):
- aur62026892-ra
- aur62016815-ra

Identifier: 17.1.2.2.2.1.3
Parent bin: Protein biosynthesis > ribosome biogenesis > large ribosomal subunit (LSU) > LSU processome > pre-60S ribosomal subunit nuclear export > NOC export complexes
